Organism: Trichocoleus desertorum NBK24, genome GCF_030409055.1 (Cyanobacteriota); 11 of 12 orthologous groups of one pathway present.

- ArgA, N-acetylglutamate synthase (COG1246; EC 2.3.1.1): PH595_RS02380 (WP_290226176.1, 156 aa), PH595_RS09760 (WP_290227906.1, 158 aa), PH595_RS16060 (WP_290222107.1, 157 aa), PH595_RS17735 (WP_290228525.1, 154 aa)
- ArgJ, Glutamate N-acetyltransferase (ornithine transacetylase) (COG1364; EC 2.3.1.1;EC 2.3.1.35): PH595_RS17900 (WP_290222776.1, 446 aa)
- ArgB, N-acetylglutamate kinase (COG0548; EC 2.7.2.8): PH595_RS15695 (WP_290222003.1, 297 aa)
- ArgC, N-acetyl-gamma-glutamylphosphate reductase (COG0002; EC 1.2.1.38): PH595_RS18910 (WP_290223103.1, 352 aa)
- ArgD, Acetylornithine aminotransferase (COG4992; EC 2.6.1.11;EC 2.6.1.17): PH595_RS15970 (WP_315870913.1, 422 aa)
- ArgE, Acetylornithine deacetylase (COG0624; EC 3.5.1.16): PH595_RS20120 (WP_290223549.1, 250 aa)
- CarA, Carbamoylphosphate synthase small subunit (COG0505; EC 6.3.5.5): PH595_RS21135 (WP_290223904.1, 397 aa)
- CarB, Carbamoylphosphate synthase large subunit (COG0458; EC 6.3.5.5): PH595_RS21435 (WP_290223990.1, 1094 aa)
- ArgF, Ornithine carbamoyltransferase (COG0078; EC 2.1.3.3): PH595_RS11650 (WP_290228284.1, 307 aa)
- ArgG, Argininosuccinate synthase (COG0137; EC 6.3.4.5): PH595_RS09675 (WP_290227890.1, 400 aa)
- ArgH, Argininosuccinate lyase (COG0165; EC 4.3.2.1): PH595_RS12300 (WP_315871057.1, 467 aa)
Not found in this genome: ArgD (COG0160)

Pathway or system: Arginine biosynthesis.
